Tetrahydrofolate interconversion in Saccharopolyspora aridisoli

Class: One-carbon metabolism. Proteins placed by automatic annotation (unreviewed entries).

Member: glycine hydroxymethyltransferase (EC 2.1.2.1). Genes: glyA (E1161_20945, A0A4R4UDB6), glyA (E1161_04635, A0A4V2Y8D4)
  (6R)-5,10-methylene-5,6,7,8-tetrahydrofolate + glycine + H2O = (6S)-5,6,7,8-tetrahydrofolate + L-serine [RHEA:15481]
Member: methylenetetrahydrofolate reductase (NADH) (EC 1.5.1.54); methylenetetrahydrofolate reductase [NAD(P)H] (EC 1.5.1.20). Genes: E1161_26540 (A0A4R4U6D1), E1161_16095 (A0A4R4UQX0)
  (6S)-5-methyl-5,6,7,8-tetrahydrofolate + NAD(+) = (6R)-5,10-methylene-5,6,7,8-tetrahydrofolate + NADH + H(+) [RHEA:19821]
Member: formate--tetrahydrofolate ligase (EC 6.3.4.3). Genes: fhs (E1161_26535, A0A4R4U6B6)
  (6S)-5,6,7,8-tetrahydrofolate + formate + ATP = (6R)-10-formyltetrahydrofolate + ADP + phosphate [RHEA:20221]
Member: methylenetetrahydrofolate dehydrogenase (NADP(+)) (EC 1.5.1.5); methenyltetrahydrofolate cyclohydrolase (EC 3.5.4.9). Genes: folD (E1161_04600, A0A4R4V2G1)
  (6R)-5,10-methylene-5,6,7,8-tetrahydrofolate + NADP(+) = (6R)-5,10-methenyltetrahydrofolate + NADPH [RHEA:22812]
  (6R)-5,10-methenyltetrahydrofolate + H2O = (6R)-10-formyltetrahydrofolate + H(+) [RHEA:23700]
Member: methenyltetrahydrofolate cyclohydrolase (EC 3.5.4.9); methylenetetrahydrofolate dehydrogenase (NADP(+)) (EC 1.5.1.5). Genes: folD (E1161_12195, A0A4V2Y7P1)
  (6R)-5,10-methenyltetrahydrofolate + H2O = (6R)-10-formyltetrahydrofolate + H(+) [RHEA:23700]
  (6R)-5,10-methylene-5,6,7,8-tetrahydrofolate + NADP(+) = (6R)-5,10-methenyltetrahydrofolate + NADPH [RHEA:22812]
